Organism: Arcticibacterium luteifluviistationis. Proteins placed by automatic annotation (unreviewed entries).

Sub-pathway: 1,4-dihydroxy-2-naphthoate from chorismate
Step 2 of 7: 2-succinyl-5-enolpyruvyl-6-hydroxy-3-cyclohexene-1-carboxylic-acid synthase (EC 2.2.1.9). Genes: menD (DJ013_01235, A0A2Z4G6V4)
  isochorismate + 2-oxoglutarate + H(+) = 5-enolpyruvoyl-6-hydroxy-2-succinyl-cyclohex-3-ene-1-carboxylate + CO2 [RHEA:25593]
Step 6 of 7: 1,4-dihydroxy-2-naphthoyl-CoA synthase (EC 4.1.3.36). Genes: menB (DJ013_16620, A0A2Z4GF75)
  2-succinylbenzoyl-CoA + H(+) = 1,4-dihydroxy-2-naphthoyl-CoA + H2O [RHEA:26562]

Pathway: 1,4-dihydroxy-2-naphthoate biosynthesis (quinol/quinone metabolism) in Arcticibacterium luteifluviistationis.
